# Porphyrin metabolism - Acetobacter ghanensis
KEGG pathway aghn00860
Organism: Acetobacter ghanensis (Prokaryotes > Bacteria > Alphaproteobacteria > Acetobacter)
Genes are placed on KEGG's reference pathway by orthology. The organism may not use every step.
Only part of this genome's gene assignments is listed here.
Class: Metabolism > Metabolism of cofactors and vitamins

Reactions
* L-Glutamate => L-Glutamyl-tRNA(Glu). tRNA(Glu) + L-Glutamate + ATP <=> L-Glutamyl-tRNA(Glu) + Diphosphate + AMP (R05578, EC 6.1.1.17). Catalysed by glutamyl-tRNA synthetase: gltX (AGA_1257), gltX (AGA_2277).
* Fe2+ => Fe3+. Oxygen + 4 Fe2+ + 4 H+ <=> 4 Fe3+ + 2 H2O (R00078, EC 1.16.3.1). Catalysed by bacterioferritin: BFR (AGA_928).
